A KEGG organism pathway
Organism: Athene cunicularia (burrowing owl) (Eukaryotes > Animals > Birds > Strigiformes)
Projected from a reference pathway through KEGG orthologs, so not all of it need apply to this organism.
Only part of this genome's gene assignments is listed here.

[Genes]
  PSMA1 (113481146): proteasome subunit alpha type-1 [K02725; EC 3.4.25.1]
  PSMA2 (113477516): proteasome subunit alpha type-2 [K02726; EC 3.4.25.1]
  PSMA3 (113480517): proteasome subunit alpha type-3 [K02727; EC 3.4.25.1]
  PSMA4 (113484025): proteasome subunit alpha type-4 [K02728; EC 3.4.25.1]
  PSMA5 (113490432): proteasome subunit alpha type-5 [K02729; EC 3.4.25.1]
  PSMA6 (113480349): proteasome subunit alpha type-6 [K02730; EC 3.4.25.1]
  PSMB1 (113478045): proteasome subunit beta type-1 [K02732; EC 3.4.25.1]
  PSMB2 (113488299): proteasome subunit beta type-2 [K02734; EC 3.4.25.1]
  PSMB3 (113489250): proteasome subunit beta type-3 [K02735; EC 3.4.25.1]
  PSMB4 (113488661): proteasome subunit beta type-4 [K02736; EC 3.4.25.1]
  PSMB7 (113486442): proteasome subunit beta type-7 [K02739; EC 3.4.25.1]
  PSMD2 (113483617): 26S proteasome regulatory subunit N1 [K03028]
  PSMD4 (113490879): 26S proteasome regulatory subunit N10 [K03029]
  PSMD14 (113482341): 26S proteasome non-ATPase regulatory subunit 14 [K03030]
  PSMD1 (113483440): 26S proteasome regulatory subunit N2 [K03032]
  PSMD3 (113489085): 26S proteasome regulatory subunit N3 [K03033]
  PSMD12 (113486718): 26S proteasome regulatory subunit N5 [K03035]
  PSMD11 (113489223): 26S proteasome regulatory subunit N6 [K03036]
  PSMD6 (113484838): 26S proteasome regulatory subunit N7 [K03037]
  PSMD7 (113484639): 26S proteasome regulatory subunit N8 [K03038]
  PSMD13 (113481208): 26S proteasome regulatory subunit N9 [K03039]
  PSMC2 (113475944): 26S proteasome regulatory subunit T1 [K03061]
  PSMC1 (113480304): 26S proteasome regulatory subunit T2 [K03062]
  PSMC6 (113480329): 26S proteasome regulatory subunit T4 [K03064]
  PSMC3 (113480692): 26S proteasome regulatory subunit T5 [K03065]
  PSMC5 (113489067): 26S proteasome regulatory subunit T6 [K03066]
  IFNG (113491294): interferon gamma [K04687]
  ADRM1 (113487432): 26S proteasome regulatory subunit N13 [K06691]
  PSMD9 (113486237): 26S proteasome regulatory subunit N4 [K06693]
  PSME3 (113489219): proteasome activator subunit 3 (PA28 gamma) [K06698]
  PSME4 (113478232): proteasome activator subunit 4 [K06699]
  PSMF1 (113487690): proteasome inhibitor subunit 1 (PI31) [K06700]
  SEM1 (113477083): 26S proteasome complex subunit SEM1 [K10881]
  POMP (113486444): proteasome maturation protein [K11599]

This pathway is Proteasome - Athene cunicularia (burrowing owl).
KEGG pathway acun03050
Class: Genetic Information Processing > Folding, sorting and degradation
